A KEGG organism pathway
Organism: Methanococcoides methylutens (Prokaryotes > Archaea > Methanobacteriota > Methanococcoides)
Projected from a reference pathway through KEGG orthologs, so not all of it need apply to this organism.

[Reactions]
- Ammonia => L-Glutamine. ATP + L-Glutamate + Ammonia <=> ADP + Orthophosphate + L-Glutamine (R00253, EC 6.3.1.2). Catalysed by glutamine synthetase: MCMEM_0205, MCMEM_1992.
- L-Glutamate <=> Ammonia. L-Glutamate + NAD+ + H2O <=> 2-Oxoglutarate + Ammonia + NADH + H+ (R00243, EC 1.4.1.2, 1.4.1.3). Catalysed by glutamate dehydrogenase: MCMEM_0737; glutamate dehydrogenase (NAD(P)+): MCMEM_0203, MCMEM_1235.
- L-Glutamate <=> Ammonia. L-Glutamate + NADP+ + H2O <=> 2-Oxoglutarate + Ammonia + NADPH + H+ (R00248, EC 1.4.1.13, 1.4.1.3). Catalysed by glutamate dehydrogenase (NAD(P)+): MCMEM_0203, MCMEM_1235; glutamate synthase (NADPH) small chain: MCMEM_1803.
- L-Glutamine => L-Glutamate. 2 L-Glutamate + NADP+ <=> L-Glutamine + 2-Oxoglutarate + NADPH + H+ (R00114, EC 1.4.1.13). Catalysed by glutamate synthase (NADPH) small chain: MCMEM_1803.
- CO2 => HCO3-. HCO3- + H+ <=> CO2 + H2O (R10092, EC 4.2.1.1). Catalysed by carbonic anhydrase: MCMEM_2070.
- Hydroxylamine => Ammonia. Ammonia + NAD+ + H2O <=> Hydroxylamine + NADH + H+ (R00143, EC 1.7.99.1). Catalysed by hydroxylamine reductase: MCMEM_1530, MCMEM_2145.

[Compounds on the reference map, across all species]
Oxygen; CO2; Ammonia; L-Glutamate; Formate; L-Glutamine; Nitrite; Carbamoyl phosphate; Hydroxylamine; Nitrate; HCO3-; Formamide; Nitric oxide; Nitrogen; Nitrile; Nitrous oxide; Cyanate; Carbamate; Hydrazine; Nitroalkane

This pathway is Nitrogen metabolism - Methanococcoides methylutens.
KEGG pathway mmet00910
Class: Metabolism > Energy metabolism

The biological process of the nitrogen cycle is a complex interplay among different microorganisms catalyzing different reactions, where nitrogen is found in various oxidation states ranging from +5 in nitrate to -3 in ammonia. The core nitrogen cycle involves four reduction pathways and two oxidation pathways. Nitrogen fixation is the process of reducing atmospheric molecular nitrogen to ammonia, a biologically useful reduced form incorporated into amino acids and other vital compounds. The ability of fixing atmospheric nitrogen by the nitrogenase enzyme complex is present in restricted prokaryotes (diazotrophs). The other reduction pathways are assimilatory nitrate reduction and dissimilatory nitrate reduction both for conversion to ammonia, and denitrification. Denitrification is a respiration in which nitrate or nitrite is reduced as a terminal electron acceptor under low oxygen or anoxic conditions, producing gaseous nitrogen compounds (N2, NO and N2O) to the atmosphere. The two oxidation pathways are nitrification and anaerobic ammonium oxidation (anammox). Nitrification is the oxidation of ammonia (NH3) with oxygen into nitrite followed by the oxidation of nitrite into nitrate. The first step is performed by ammonia-oxidizing microorganisms (e.g., Nitrosomonas and Nitrosococcus) and the second step by nitrite-oxidizing microorganisms (e.g., Nitrobacter). Anammox is a biochemical process of oxidizing ammonium (NH4+) into dinitrogen gas (N2) using nitrite as an electron acceptor. It occurs in the anammoxosome, a membrane bound compartment inside the cytoplasm, of anammox bacteria (e.g., Planctomycetes).

[Related pathways]
- Arginine biosynthesis; Alanine, aspartate and glutamate metabolism; Glyoxylate and dicarboxylate metabolism; Methane metabolism; Other carbon fixation pathways
